NAD(+) biosynthesis in Streptomyces ipomoeae 91-03

Class: Cofactor biosynthesis. Proteins placed by automatic annotation (unreviewed entries).

Sub-pathway: iminoaspartate from L-aspartate (oxidase route)
Step 1 of 1: L-aspartate oxidase (EC 1.4.3.16). Genes: nadB (STRIP9103_05681, L1L6S8)
  L-aspartate + O2 = iminosuccinate + H2O2 [RHEA:25876]

Sub-pathway: nicotinate D-ribonucleotide from nicotinate
Step 1 of 1: nicotinate phosphoribosyltransferase (EC 6.3.4.21). Genes: STRIP9103_03492 (L1KKJ1), STRIP9103_07550 (L1KT93)
  5-phospho-alpha-D-ribose 1-diphosphate + nicotinate + ATP + H2O = nicotinate beta-D-ribonucleotide + ADP + phosphate + diphosphate [RHEA:36163]

Sub-pathway: quinolinate from L-kynurenine
Step 2 of 3: kynureninase (EC 3.7.1.3). Genes: kynU (STRIP9103_05322, L1L2F9)
  L-kynurenine + H2O = anthranilate + L-alanine + H(+) [RHEA:16813]
  3-hydroxy-L-kynurenine + H2O = 3-hydroxyanthranilate + L-alanine + H(+) [RHEA:25143]

Sub-pathway: quinolinate from iminoaspartate
Step 1 of 1: quinolinate synthase (EC 2.5.1.72). Genes: nadA (STRIP9103_02386, L1KL59)
  iminosuccinate + dihydroxyacetone phosphate = quinolinate + phosphate + 2 H2O + H(+) [RHEA:25888]

Sub-pathway: nicotinate D-ribonucleotide from quinolinate
Step 1 of 1: nicotinate-nucleotide diphosphorylase (carboxylating) (EC 2.4.2.19). Genes: nadC (STRIP9103_05682, L1L7M3)
  nicotinate beta-D-ribonucleotide + CO2 + diphosphate = quinolinate + 5-phospho-alpha-D-ribose 1-diphosphate + 2 H(+) [RHEA:12733]

Sub-pathway: deamido-NAD(+) from nicotinate D-ribonucleotide
Step 1 of 1: nicotinate-nucleotide adenylyltransferase (EC 2.7.7.18). Genes: nadD (STRIP9103_03067, L1KV64)
  nicotinate beta-D-ribonucleotide + ATP + H(+) = deamido-NAD(+) + diphosphate [RHEA:22860]

Sub-pathway: NAD(+) from deamido-NAD(+) (L-Gln route)
Step 1 of 1: NAD(+) synthase (glutamine-hydrolyzing) (EC 6.3.5.1). Genes: nadE (STRIP9103_07896, L1KL60)
  deamido-NAD(+) + L-glutamine + ATP + H2O = L-glutamate + AMP + diphosphate + NAD(+) + H(+) [RHEA:24384]
